Organism: Cucumis sativus L.
Source: MapMan bin assignment (PLAZA 5.0)

Genes assigned to this bin (2):
- CsaV3_2G008010
- CsaV3_3G028620

MapMan bin: Protein homeostasis > ubiquitin-proteasome system > 26S proteasome > 19S regulatory particle > ATPase components > regulatory component RPT2
Identifier: 19.2.5.2.1.2
Parent bin: Protein homeostasis > ubiquitin-proteasome system > 26S proteasome > 19S regulatory particle > ATPase components
